Pathway: Sphingolipid metabolism - Citrobacter youngae
KEGG pathway cyo00600
Organism: Citrobacter youngae (Prokaryotes > Bacteria > Enterobacteria > Citrobacter)
The steps and any description are KEGG's general ones. This genome's genes are matched to them by orthology.
Class: Metabolism > Lipid metabolism

Reactions
* Digalactosylceramide => Galactosylceramide. Digalactosylceramide + H2O <=> Galactosylceramide + D-Galactose (R04019, EC 3.2.1.22). Catalysed by alpha-galactosidase: CD187_21915.
* Sulfatide => Galactosylceramide. Sulfatide + H2O <=> Galactosylceramide + Sulfate (R04856, EC 3.1.6.1). Catalysed by arylsulfatase: CD187_03365, CD187_12145.
* Lactosylceramide => Glucosylceramide. Lactosylceramide + H2O <=> Glucosylceramide + D-Galactose (R03355, EC 3.2.1.23). Catalysed by beta-galactosidase: lacZ (CD187_18645).
* alpha-D-Galactosyl-(1->4)-beta-D-galactosyl-(1->4)-beta-D-glucosyl-(1<->1)-ceramide => Lactosylceramide. alpha-D-Galactosyl-(1->4)-beta-D-galactosyl-(1->4)-beta-D-glucosyl-(1<->1)-ceramide + H2O <=> D-Galactose + Lactosylceramide (R03618, EC 3.2.1.22). Catalysed by alpha-galactosidase: CD187_21915.
